Organism: Vaccinium macrocarpon
Source: MapMan bin assignment (PLAZA 5.0)

Genes assigned to this bin (2):
- vmacro05667
- vmacro18162

MapMan bin: External stimuli response > temperature > sensing and signalling > temperature sensor protein (CNGC2)
Identifier: 26.4.1.1
Parent bin: External stimuli response > temperature > sensing and signalling
